One subsystem of 78355.7 (emmamglass/ProbioticsAndWomensHealth), a genome-scale metabolic model of Streptomyces somaliensis: 6 reactions and 9 genes.
The model file names no subsystems; reactions are grouped by the subsystem or pathway that their identifiers have in BiGG, VMH, KEGG or MetaCyc, so a group may be only a fragment of its pathway.
Gene identifiers with a prefix, such as srn:A4G23_04347, appear to be sequence matches in KEGG and can belong to other species.

1. thiosulfate:cyanide sulfurtranserase, EC 2.8.1.1
   HCN + H2S2O3 <=> Thiocyanate + Sulfite + H+  (cytosol)
   Genes: srn:A4G23_04347 or srn:A4G23_02528 or dfl:DFE_0037

2. alkanesulfonate, reduced-FMN:oxygen oxidoreductase, EC 1.14.14.5
   Alkanesulfonate + FMNH2 + O2 <=> FMN + H2O + Sulfite + RCHO  (cytosol)
   Genes: pam:PANA_1376 or sky:D0C37_28210

3. Sulfite Reductase (Ferredoxin), EC 1.8.7.1
   6 H+ + Sulfite + 6 Reducedferredoxin <=> 3 H2O + H2S + 6 Oxidizedferredoxin  (cytosol)
   Genes: srn:A4G23_04696

4. Phosphoadenylyl-Sulfate Reductase (Thioredoxin), EC 1.8.4.8
   3-phosphoadenylylsulfate + trdrd <=> Adenosine 3-5-bisphosphate + H+ + Sulfite + trdox  (cytosol)
   Genes: chm:B842_11760

5. Sulfite:ferricytochrome-c oxidoreductase, EC 1.8.2.1
   H2O + Sulfite + 2 Cytochrome c3+ <=> Sulfate + 3 H+ + 2 Cytochrome c2+  (cytosol)
   Genes: pue:FV140_19685

6. thiosulfate:6-decylubiquinone oxidoreductase, EC 1.8.5.2
   Decylubiquinone + 2 H2S2O3 <=> Decylubiquinol + Tetrathionate  (cytosol)
   Genes: sgr:SGR_2741

Subsystem: Sulfur metabolism